beta-Alanine metabolism - Agrobacterium vaccinii
KEGG pathway avq00410
Organism: Agrobacterium vaccinii (Prokaryotes > Bacteria > Alphaproteobacteria > Agrobacterium)
The steps and any description are KEGG's general ones. This genome's genes are matched to them by orthology.
Class: Metabolism > Metabolism of other amino acids

[Reactions]
* Propanoyl-CoA <=> Propenoyl-CoA. Electron-transferring flavoprotein + Propanoyl-CoA <=> Reduced electron-transferring flavoprotein + Propenoyl-CoA (R04432, EC 1.3.8.1). Catalysed by butyryl-CoA dehydrogenase: HRR99_18705.
* Propenoyl-CoA <=> 3-Hydroxypropionyl-CoA. 3-Hydroxypropionyl-CoA <=> Propenoyl-CoA + H2O (R03045, EC 4.2.1.17). Catalysed by enoyl-CoA hydratase: HRR99_15115; 3-hydroxyacyl-CoA dehydrogenase / enoyl-CoA hydratase / 3-hydroxybutyryl-CoA epimerase: HRR99_01520.
* 3-Oxopropanoate => Acetyl-CoA. 3-Oxopropanoate + CoA + NAD+ <=> Acetyl-CoA + CO2 + NADH + H+ (R00705, EC 1.2.1.18, 1.2.1.27). Catalysed by malonate-semialdehyde dehydrogenase (acetylating) / methylmalonate-semialdehyde dehydrogenase: HRR99_00530.
* 3-Oxopropanoate => Acetyl-CoA. 3-Oxopropanoate + CoA + NADP+ <=> Acetyl-CoA + CO2 + NADPH + H+ (R00706, EC 1.2.1.18). Catalysed by malonate-semialdehyde dehydrogenase (acetylating) / methylmalonate-semialdehyde dehydrogenase: HRR99_00530.
* 3-Oxopropanoate <=> beta-Alanine. L-Alanine + 3-Oxopropanoate <=> Pyruvate + beta-Alanine (R00907, EC 2.6.1.18). Catalysed by beta-alanine--pyruvate transaminase: HRR99_19250.
* beta-Alanine <=> 3-Oxopropanoate. beta-Alanine + 2-Oxoglutarate <=> 3-Oxopropanoate + L-Glutamate (R00908, EC 2.6.1.19). Catalysed by 4-aminobutyrate aminotransferase / (S)-3-amino-2-methylpropionate transaminase / 5-aminovalerate transaminase: HRR99_20405.
* Malonyl-CoA => Acetyl-CoA. Malonyl-CoA <=> Acetyl-CoA + CO2 (R00233, EC 4.1.1.9). Catalysed by malonyl-CoA decarboxylase: HRR99_18870.
* 5,6-Dihydrouracil <=> 3-Ureidopropionate. 5,6-Dihydrouracil + H2O <=> 3-Ureidopropionate (R02269, EC 3.5.2.2). Catalysed by dihydropyrimidinase: hydA (HRR99_11285), hydA (HRR99_15585), hydA (HRR99_15940).
* 3-Ureidopropionate <=> beta-Alanine. 3-Ureidopropionate + H2O <=> beta-Alanine + CO2 + Ammonia (R00905, EC 3.5.1.6). Catalysed by beta-ureidopropionase / N-carbamoyl-L-amino-acid hydrolase: HRR99_11280, HRR99_15880.
